Organism: Steroidobacter denitrificans DSM 18526, genome GCF_001579945.1 (Gammaproteobacteria); 9 of 9 orthologous groups of one pathway present.

- LpxA, Acyl-[acyl carrier protein]--UDP-N-acetylglucosamine O-acyltransferase (COG1043; EC 2.3.1.129): ACG33_RS09620 (WP_066920725.1, 262 aa)
- LpxC, UDP-3-O-acyl-N-acetylglucosamine deacetylase (COG0774; EC 3.5.1.108): ACG33_RS01745 (WP_066918185.1, 305 aa)
- LpxD, UDP-3-O-[3-hydroxymyristoyl] glucosamine N-acyltransferase (COG1044; EC 2.3.1.191): ACG33_RS09630 (WP_083536675.1, 407 aa)
- LpxB, Lipid A disaccharide synthetase (COG0763; EC 2.4.1.182): ACG33_RS09615 (WP_066920723.1, 396 aa)
- LpxK, Tetraacyldisaccharide-1-P 4'-kinase (Lipid A 4'-kinase) (COG1663; EC 2.7.1.130): ACG33_RS09275 (WP_066920612.1, 350 aa)
- KdsA, 3-deoxy-D-manno-octulosonic acid (KDO) 8-phosphate synthase (COG2877; EC 2.5.1.55): ACG33_RS09520 (WP_066920695.1, 277 aa)
- KdsB, CMP-2-keto-3-deoxyoctulosonic acid synthetase (COG1212; EC 2.7.7.38): ACG33_RS09265 (WP_066920609.1, 260 aa)
- KdtA, 3-deoxy-D-manno-octulosonic-acid transferase (COG1519; EC 2.4.99.12;EC 2.4.99.13): ACG33_RS02980 (WP_066918568.1, 423 aa)
- LpxP, Palmitoleoyl-ACP: Kdo2-lipid-IV acyltransferase (COG1560; EC 2.3.1.242): ACG33_RS02970 (WP_237392673.1, 288 aa), ACG33_RS02975 (WP_066918566.1, 322 aa), ACG33_RS10105 (WP_066920887.1, 360 aa)

Pathway or system: Lipid A biosynthesis.
